Organism: Olea europaea
Source: MapMan bin assignment (PLAZA 5.0)

Subunit alpha (3):
Oeu011121.2, Oeu059725.1, Oeu030729.1

Subunit beta (2):
Oeu055792.1, Oeu035732.1

MapMan bin: Cellular respiration > tricarboxylic acid cycle > succinyl-CoA ligase heterodimer
Identifier: 2.3.5
Parent bin: Cellular respiration > tricarboxylic acid cycle
Child terms with annotated genes: Cellular respiration > tricarboxylic acid cycle > succinyl-CoA ligase heterodimer > subunit alpha (3); Cellular respiration > tricarboxylic acid cycle > succinyl-CoA ligase heterodimer > subunit beta (2)
